Organism: Paenimyroides tangerinum. Proteins placed by automatic annotation (unreviewed entries).

Other members. Genes: EG240_09065 (A0A3P3W5I4)

Pathway: UDP-alpha-D-xylose biosynthesis (nucleotide-sugar biosynthesis) in Paenimyroides tangerinum.
